Glycerolipid metabolism - Cyanobium gracile
KEGG pathway cgc00561
Organism: Cyanobium gracile (Prokaryotes > Bacteria > Cyanobacteriota > Cyanobium)
Derived from the reference map by orthology, which does not show that the pathway is active here.
Class: Metabolism > Lipid metabolism

## Sulfoquinovosyldiacylglycerol (SQDG) biosynthesis, glucose-1P => SQDG (module M01048, complete in this genome)
1) D-Glucose 1-phosphate => UDP-glucose. UTP + D-Glucose 1-phosphate <=> Diphosphate + UDP-glucose (R00289, EC 2.7.7.9). Catalysed by UTP---glucose-1-phosphate uridylyltransferase: Cyagr_2881.
2) UDP-glucose => UDP-6-sulfoquinovose. UDP-glucose + Sulfite <=> UDP-6-sulfoquinovose + H2O (R05775, EC 3.13.1.1). Catalysed by UDP-sulfoquinovose synthase: Cyagr_2307.
3) UDP-6-sulfoquinovose + 1,2-Diacyl-sn-glycerol => Sulfoquinovosyldiacylglycerol. UDP-6-sulfoquinovose + 1,2-Diacyl-sn-glycerol <=> Sulfoquinovosyldiacylglycerol + UDP (R06867). Catalysed by sulfoquinovosyltransferase: Cyagr_2308.

## Acylglycerol degradation (module M00098, partly present)
1) Triacylglycerol => 1,2-Diacyl-sn-glycerol. Triacylglycerol + H2O <=> 1,2-Diacyl-sn-glycerol + Fatty acid (R02250, EC 3.1.1.3). Catalysed by triacylglycerol lipase: Cyagr_0870, Cyagr_0943.
2) 1,2-Diacyl-sn-glycerol => 1-Acylglycerol. 1,2-Diacyl-sn-glycerol + H2O <=> 1-Acylglycerol + Fatty acid (R02687, EC 3.1.1.3). Catalysed by triacylglycerol lipase: Cyagr_0870, Cyagr_0943.
3) 1-Acylglycerol => Glycerol. Reaction R01351. No gene is listed for this step.

## Triacylglycerol biosynthesis (module M00089, partly present)
1) sn-Glycerol 3-phosphate => 1-Acyl-sn-glycerol 3-phosphate. Reaction R00851. No gene is listed for this step.
2) 1-Acyl-sn-glycerol 3-phosphate => Phosphatidate. Phosphatidate + CoA <=> 1-Acyl-sn-glycerol 3-phosphate + Acyl-CoA (R02241, EC 2.3.1.51). Catalysed by 1-acyl-sn-glycerol-3-phosphate acyltransferase: Cyagr_2911.
3) Phosphatidate => 1,2-Diacyl-sn-glycerol. Reaction R02239. No gene is listed for this step.
4) 1,2-Diacyl-sn-glycerol => Triacylglycerol. Triacylglycerol + CoA <=> 1,2-Diacyl-sn-glycerol + Acyl-CoA (R02251, EC 2.3.1.20). Catalysed by diacylglycerol/phytol O-acyltransferase: Cyagr_0948.

## Further reactions
Acyl phosphate + sn-Glycerol 3-phosphate => 1-Acyl-sn-glycerol 3-phosphate. Acyl phosphate + sn-Glycerol 3-phosphate <=> 1-Acyl-sn-glycerol 3-phosphate + Orthophosphate (R12241, EC 2.3.1.275). Catalysed by acyl phosphate:glycerol-3-phosphate acyltransferase: Cyagr_3000.
1,2-Diacyl-sn-glycerol => Phosphatidate. ATP + 1,2-Diacyl-sn-glycerol <=> ADP + Phosphatidate (R02240, EC 2.7.1.107). Catalysed by diacylglycerol kinase (ATP): Cyagr_2833.
1,2-Diacyl-sn-glycerol => 3-D-Glucosyl-1,2-diacylglycerol. UDP-glucose + 1,2-Diacyl-sn-glycerol <=> UDP + 3-D-Glucosyl-1,2-diacylglycerol (R02689, EC 2.4.1.336). Catalysed by 1,2-diacylglycerol 3-beta-glucosyltransferase: Cyagr_2299.
3-D-Glucosyl-1,2-diacylglycerol <=> 1,2-Diacyl-3-beta-D-galactosyl-sn-glycerol (R11080, EC 5.1.3.34). Catalysed by monoglucosyldiacylglycerol epimerase: Cyagr_1109.
D-Glyceraldehyde <=> D-Glycerate. D-Glyceraldehyde + NAD+ + H2O <=> D-Glycerate + NADH + H+ (R01752, EC 1.2.1.3). Catalysed by aldehyde dehydrogenase (NAD+): Cyagr_2982.
D-Glycerate => 3-Phospho-D-glycerate. ATP + D-Glycerate <=> ADP + 3-Phospho-D-glycerate (R01514, EC 2.7.1.31). Catalysed by D-glycerate 3-kinase: Cyagr_0718.
Glycerol <=> D-Glyceraldehyde. Glycerol + NADP+ <=> D-Glyceraldehyde + NADPH + H+ (R01041, EC 1.1.1.2). Catalysed by alcohol dehydrogenase (NADP+): Cyagr_1949.
Acyl-[acyl-carrier protein] => Acyl phosphate. Acyl-[acyl-carrier protein] + Orthophosphate <=> Acyl phosphate + Acyl-carrier protein (R12240, EC 2.3.1.274). Catalysed by phosphate acyltransferase: Cyagr_2914.

## Modules complete in this genome
Sulfoquinovosyldiacylglycerol (SQDG) biosynthesis, glucose-1P => SQDG (M01048)
